N-acetylneuraminate degradation in Manacus vitellinus

Class: Amino-sugar metabolism. Proteins placed by automatic annotation (unreviewed entries).

Sub-pathway: D-fructose 6-phosphate from N-acetylneuraminate
Step 4 of 5: N-acetylglucosamine-6-phosphate deacetylase (EC 3.5.1.25). Genes: N305_01186 (A0A093PLV6)
  N-acetyl-D-glucosamine 6-phosphate + H2O = D-glucosamine 6-phosphate + acetate [RHEA:22936]
